Solute transport > carrier-mediated transport > CDF superfamily > CaCA family > cation exchanger (NCL/EF-CAX)
Triticum turgidum, MapMan bin assignment (PLAZA 5.0)

Identifier: 24.2.9.1.4
Parent bin: Solute transport > carrier-mediated transport > CDF superfamily > CaCA family

Genes assigned to this bin (3):
- TRITD3Av1G054270
- TRITD3Bv1G062060
- TRITD7Av1G030890
